Organism: Oryza sativa Kitaake
Source: MapMan bin assignment (PLAZA 5.0)

Genes assigned to this bin (2):
- OsKitaake05g188800
- OsKitaake11g196800

MapMan bin: Lipid metabolism > galactolipid and sulfolipid biosynthesis > phosphatidate phosphatase
Identifier: 5.3.1
Parent bin: Lipid metabolism > galactolipid and sulfolipid biosynthesis
